Photobacterium_phosphoreum_S22_bc18__testmultiplegenomes.RAST.fbamodel (TheMEMOLab/SalmonMicrobialGenomeAtlas_SMGA): Pyrimidine metabolism
Organism: Photobacterium phosphoreum
64 reactions and 41 genes.
The model file names no subsystems; reactions are grouped by the subsystem or pathway that their identifiers have in BiGG, VMH, KEGG or MetaCyc, so a group may be only a fragment of its pathway.

- ATP + CMP + H+ <=> ADP + CDP in the cytosol_0. ATP:CMP phosphotransferase (EC 2.7.4.14, 2.7.4.25), encoded by Photobacterium_phosphoreum_S22_bc18__testmultiplegenomes.RAST.CDS.588.
- CDP + trdrd => H2O + dCDP + trdox in the cytosol_0. 2'-Deoxycytidine diphosphate:oxidized-thioredoxin 2'-oxidoreductase (EC 1.17.4.1), encoded by (Photobacterium_phosphoreum_S22_bc18__testmultiplegenomes.RAST.CDS.1128 and Photobacterium_phosphoreum_S22_bc18__testmultiplegenomes.RAST.CDS.1127 and Photobacterium_phosphoreum_S22_bc18__testmultiplegenomes.RAST.CDS.1126) or Photobacterium_phosphoreum_S22_bc18__testmultiplegenomes.RAST.CDS.573 or Photobacterium_phosphoreum_S22_bc18__testmultiplegenomes.RAST.CDS.574.
- ATP + dCDP <=> ADP + dCTP in the cytosol_0. ATP dCDP phosphotransferase (EC 2.7.4.6), encoded by Photobacterium_phosphoreum_S22_bc18__testmultiplegenomes.RAST.CDS.192.
- dCTP + Cytidine <=> CMP + H+ + dCDP in the cytosol_0. dCTP:cytidine 5'-phosphotransferase (EC 2.7.1.48), encoded by Photobacterium_phosphoreum_S22_bc18__testmultiplegenomes.RAST.CDS.1626.
- ATP + H+ + dCMP <=> ADP + dCDP in the cytosol_0. ATP dCMP phosphotransferase (EC 2.7.4.14, 2.7.4.25), encoded by Photobacterium_phosphoreum_S22_bc18__testmultiplegenomes.RAST.CDS.588.
- Uridine + dCTP <=> H+ + UMP + dCDP in the cytosol_0. dCTP:uridine 5'-phosphotransferase (EC 2.7.1.48), encoded by Photobacterium_phosphoreum_S22_bc18__testmultiplegenomes.RAST.CDS.1626.
- dATP + Uridine <=> H+ + UMP + dADP in the cytosol_0. dATP:uridine 5'-phosphotransferase (EC 2.7.1.48), encoded by Photobacterium_phosphoreum_S22_bc18__testmultiplegenomes.RAST.CDS.1626.
- H2O + UMP => Phosphate + Uridine in the cytosol_0. Uridine 5'-monophosphate phosphohydrolase (EC 3.1.3.5), encoded by (Photobacterium_phosphoreum_S22_bc18__testmultiplegenomes.RAST.CDS.159 or Photobacterium_phosphoreum_S22_bc18__testmultiplegenomes.RAST.CDS.2094 or Photobacterium_phosphoreum_S22_bc18__testmultiplegenomes.RAST.CDS.2540) or (Photobacterium_phosphoreum_S22_bc18__testmultiplegenomes.RAST.CDS.1638 or Photobacterium_phosphoreum_S22_bc18__testmultiplegenomes.RAST.CDS.1923 or Photobacterium_phosphoreum_S22_bc18__testmultiplegenomes.RAST.CDS.4077 or Photobacterium_phosphoreum_S22_bc18__testmultiplegenomes.RAST.CDS.3727) or Photobacterium_phosphoreum_S22_bc18__testmultiplegenomes.RAST.CDS.2094.
- Uridine + TTP => H+ + UMP + dTDP in the cytosol_0. dTTP:uridine 5'-phosphotransferase (EC 2.7.1.48), encoded by Photobacterium_phosphoreum_S22_bc18__testmultiplegenomes.RAST.CDS.1626.
- dGTP + Uridine <=> H+ + UMP + dGDP in the cytosol_0. dGTP:uridine 5'-phosphotransferase (EC 2.7.1.48), encoded by Photobacterium_phosphoreum_S22_bc18__testmultiplegenomes.RAST.CDS.1626.
- ATP + H+ + UMP <=> ADP + UDP in the cytosol_0. ATP UMP phosphotransferase (EC 2.7.4.14, 2.7.4.22, 2.7.4.4), encoded by Photobacterium_phosphoreum_S22_bc18__testmultiplegenomes.RAST.CDS.2013.
- Uridine + dUTP <=> H+ + UMP + dUDP in the cytosol_0. dUTP:uridine 5'-phosphotransferase (EC 2.7.1.48), encoded by Photobacterium_phosphoreum_S22_bc18__testmultiplegenomes.RAST.CDS.1626.
- ITP + Uridine <=> H+ + IDP + UMP in the cytosol_0. ITP:uridine 5'-phosphotransferase (EC 2.7.1.48), encoded by Photobacterium_phosphoreum_S22_bc18__testmultiplegenomes.RAST.CDS.1626.
- ITP + Cytidine <=> CMP + H+ + IDP in the cytosol_0. ITP:cytidine 5'-phosphotransferase (EC 2.7.1.48), encoded by Photobacterium_phosphoreum_S22_bc18__testmultiplegenomes.RAST.CDS.1626.
- dUTP + Cytidine <=> CMP + H+ + dUDP in the cytosol_0. dUTP:cytidine 5'-phosphotransferase (EC 2.7.1.48), encoded by Photobacterium_phosphoreum_S22_bc18__testmultiplegenomes.RAST.CDS.1626.
- ATP + dUDP <=> ADP + dUTP in the cytosol_0. ATP dUDP phosphotransferase (EC 2.7.4.6), encoded by Photobacterium_phosphoreum_S22_bc18__testmultiplegenomes.RAST.CDS.192.
- H2O + dUTP => PPi + 2 H+ + dUMP in the cytosol_0. dUTP nucleotidohydrolase (EC 3.6.1.19, 3.6.1.23), encoded by Photobacterium_phosphoreum_S22_bc18__testmultiplegenomes.RAST.CDS.2444.
- ATP + H+ + dUMP <=> ADP + dUDP in the cytosol_0. ATP dUMP phosphotransferase (EC 2.7.4.4, 2.7.4.9), encoded by Photobacterium_phosphoreum_S22_bc18__testmultiplegenomes.RAST.CDS.1605.
- H2O + dUMP => Phosphate + Deoxyuridine in the cytosol_0. 2 Deoxyuridine 5 monophosphate phosphohydrolase (EC 3.1.3.5), encoded by Photobacterium_phosphoreum_S22_bc18__testmultiplegenomes.RAST.CDS.2094 or Photobacterium_phosphoreum_S22_bc18__testmultiplegenomes.RAST.CDS.2094 or (Photobacterium_phosphoreum_S22_bc18__testmultiplegenomes.RAST.CDS.4077 or Photobacterium_phosphoreum_S22_bc18__testmultiplegenomes.RAST.CDS.1638 or Photobacterium_phosphoreum_S22_bc18__testmultiplegenomes.RAST.CDS.1923 or Photobacterium_phosphoreum_S22_bc18__testmultiplegenomes.RAST.CDS.3727) or (Photobacterium_phosphoreum_S22_bc18__testmultiplegenomes.RAST.CDS.2094 or Photobacterium_phosphoreum_S22_bc18__testmultiplegenomes.RAST.CDS.2540 or Photobacterium_phosphoreum_S22_bc18__testmultiplegenomes.RAST.CDS.159).
- ATP + Deoxyuridine => ADP + H+ + dUMP in the cytosol_0. ATP:deoxyuridine 5'-phosphotransferase (EC 2.7.1.21), encoded by Photobacterium_phosphoreum_S22_bc18__testmultiplegenomes.RAST.CDS.475.
- 5-10-Methylenetetrahydrofolate + dUMP => dTMP + Dihydrofolate in the cytosol_0. 5,10-Methylenetetrahydrofolate:dUMP C-methyltransferase (EC 2.1.1.45), encoded by Photobacterium_phosphoreum_S22_bc18__testmultiplegenomes.RAST.CDS.31.
- H2O + dTMP => Phosphate + Thymidine in the cytosol_0. Thymidylate 5'-phosphohydrolase (EC 3.1.3.35, 3.1.3.5), encoded by (Photobacterium_phosphoreum_S22_bc18__testmultiplegenomes.RAST.CDS.2094 or Photobacterium_phosphoreum_S22_bc18__testmultiplegenomes.RAST.CDS.2540 or Photobacterium_phosphoreum_S22_bc18__testmultiplegenomes.RAST.CDS.159) or (Photobacterium_phosphoreum_S22_bc18__testmultiplegenomes.RAST.CDS.4077 or Photobacterium_phosphoreum_S22_bc18__testmultiplegenomes.RAST.CDS.1923 or Photobacterium_phosphoreum_S22_bc18__testmultiplegenomes.RAST.CDS.1638 or Photobacterium_phosphoreum_S22_bc18__testmultiplegenomes.RAST.CDS.3727) or Photobacterium_phosphoreum_S22_bc18__testmultiplegenomes.RAST.CDS.2094.
- Phosphate + Thymidine <=> Thymine + deoxyribose-1-phosphate in the cytosol_0. thymidine phosphate deoxy alpha D ribosyltransferase (EC 2.4.2.2, 2.4.2.4), encoded by Photobacterium_phosphoreum_S22_bc18__testmultiplegenomes.RAST.CDS.81.
- Phosphate + Deoxyuridine <=> Uracil + deoxyribose-1-phosphate in the cytosol_0. deoxyuridine:orthophosphate 2-deoxy-D-ribosyltransferase (EC 2.4.2.1, 2.4.2.23, 2.4.2.3), encoded by Photobacterium_phosphoreum_S22_bc18__testmultiplegenomes.RAST.CDS.1809 or Photobacterium_phosphoreum_S22_bc18__testmultiplegenomes.RAST.CDS.4127 or Photobacterium_phosphoreum_S22_bc18__testmultiplegenomes.RAST.CDS.83.
- Uracil + PRPP => PPi + H+ + UMP in the cytosol_0. UMP diphosphate phospho alpha D ribosyltransferase (EC 2.4.2.9), encoded by Photobacterium_phosphoreum_S22_bc18__testmultiplegenomes.RAST.CDS.1971.
- Phosphate + Uridine <=> Uracil + Ribose 1-phosphate in the cytosol_0. Uridine phosphate alpha D ribosyltransferase (EC 2.4.2.2, 2.4.2.3), encoded by Photobacterium_phosphoreum_S22_bc18__testmultiplegenomes.RAST.CDS.1578.
- ATP + Thymidine => ADP + H+ + dTMP in the cytosol_0. ATP:thymidine 5'-phosphotransferase (EC 2.7.1.21), encoded by Photobacterium_phosphoreum_S22_bc18__testmultiplegenomes.RAST.CDS.475.
- ATP + H+ + dTMP <=> ADP + dTDP in the cytosol_0. ATP:dTMP phosphotransferase (EC 2.7.4.12, 2.7.4.13, 2.7.4.9), encoded by Photobacterium_phosphoreum_S22_bc18__testmultiplegenomes.RAST.CDS.1605.
- ATP + dTDP <=> ADP + TTP in the cytosol_0. ATP dTDP phosphotransferase (EC 2.7.4.6), encoded by Photobacterium_phosphoreum_S22_bc18__testmultiplegenomes.RAST.CDS.192.
- TTP + Cytidine => CMP + H+ + dTDP in the cytosol_0. dTTP:cytidine 5'-phosphotransferase (EC 2.7.1.48), encoded by Photobacterium_phosphoreum_S22_bc18__testmultiplegenomes.RAST.CDS.1626.
- dGTP + Cytidine <=> CMP + H+ + dGDP in the cytosol_0. dGTP:cytidine 5'-phosphotransferase (EC 2.7.1.48), encoded by Photobacterium_phosphoreum_S22_bc18__testmultiplegenomes.RAST.CDS.1626.
- UTP + Uridine => UDP + H+ + UMP in the cytosol_0. UTP:uridine 5'-phosphotransferase (EC 2.7.1.48), encoded by Photobacterium_phosphoreum_S22_bc18__testmultiplegenomes.RAST.CDS.1626.
- GTP + Uridine => GDP + H+ + UMP in the cytosol_0. GTP:uridine 5'-phosphotransferase (EC 2.7.1.48), encoded by Photobacterium_phosphoreum_S22_bc18__testmultiplegenomes.RAST.CDS.1626.
- ATP + Uridine => ADP + H+ + UMP in the cytosol_0. ATP:uridine 5'-phosphotransferase (EC 2.7.1.48), encoded by Photobacterium_phosphoreum_S22_bc18__testmultiplegenomes.RAST.CDS.1626.
- dATP + Cytidine <=> CMP + H+ + dADP in the cytosol_0. dATP:cytidine 5'-phosphotransferase (EC 2.7.1.48), encoded by Photobacterium_phosphoreum_S22_bc18__testmultiplegenomes.RAST.CDS.1626.
- H2O + H+ + dCTP => NH3 + dUTP in the cytosol_0. dCTP aminohydrolase (EC 3.5.4.13), encoded by Photobacterium_phosphoreum_S22_bc18__testmultiplegenomes.RAST.CDS.1625.
- ATP + CDP <=> ADP + CTP in the cytosol_0. ATP CDP phosphotransferase (EC 2.7.4.6), encoded by Photobacterium_phosphoreum_S22_bc18__testmultiplegenomes.RAST.CDS.192.
- CTP + trdrd => H2O + dCTP + trdox in the cytosol_0. 2 Deoxyuridine 5 triphosphate oxydized thioredoxin 2 oxidoreductase (EC 1.17.4.2), encoded by Photobacterium_phosphoreum_S22_bc18__testmultiplegenomes.RAST.CDS.3341.
- H2O + CTP + H+ => NH3 + UTP in the cytosol_0. CTP aminohydrolase (EC 3.5.4.13), encoded by Photobacterium_phosphoreum_S22_bc18__testmultiplegenomes.RAST.CDS.1625.
- H2O + UTP => PPi + 2 H+ + UMP in the cytosol_0. Uridine triphosphate pyrophosphohydrolase (EC 3.6.1.19, 3.6.1.8), encoded by Photobacterium_phosphoreum_S22_bc18__testmultiplegenomes.RAST.CDS.2101.
- H2O + ATP + L-Glutamine + UTP => ADP + Phosphate + L-Glutamate + CTP + 2 H+ in the cytosol_0. UTP L glutamine amido ligase ADP forming (EC 6.3.4.2), encoded by Photobacterium_phosphoreum_S22_bc18__testmultiplegenomes.RAST.CDS.2100.
- H2O + CTP => PPi + CMP + 2 H+ in the cytosol_0. CTP diphosphohydrolase diphosphate forming (EC 3.6.1.-, 3.6.1.65, 3.6.1.8), encoded by Photobacterium_phosphoreum_S22_bc18__testmultiplegenomes.RAST.CDS.2101.
- UTP + trdrd => H2O + dUTP + trdox in the cytosol_0. 2 Deoxyuridine 5 triphosphate oxydized thioredoxin 2 oxidoreductase (EC 1.17.4.2), encoded by Photobacterium_phosphoreum_S22_bc18__testmultiplegenomes.RAST.CDS.3341.
- ATP + NH3 + UTP => ADP + Phosphate + CTP + 2 H+ in the cytosol_0. UTP:ammonia ligase(ADP-forming) (EC 6.3.4.2), encoded by Photobacterium_phosphoreum_S22_bc18__testmultiplegenomes.RAST.CDS.2100.
- UTP + Cytidine => UDP + CMP + H+ in the cytosol_0. UTP:cytidine 5'-phosphotransferase (EC 2.7.1.48), encoded by Photobacterium_phosphoreum_S22_bc18__testmultiplegenomes.RAST.CDS.1626.
- ATP + UDP <=> ADP + UTP in the cytosol_0. ATP UDP phosphotransferase (EC 2.7.4.6), encoded by Photobacterium_phosphoreum_S22_bc18__testmultiplegenomes.RAST.CDS.192.
- ATP + 2'-Deoxy-5-hydroxymethylcytidine-5'-diphosphate => ADP + 2'-Deoxy-5-hydroxymethylcytidine-5'-triphosphate in the cytosol_0. ATP 2 deoxy 5 hydroxymethylcytidine 5 diphosphate phosphotransferase (EC 2.7.4.6), encoded by Photobacterium_phosphoreum_S22_bc18__testmultiplegenomes.RAST.CDS.192.
- H2O + dCMP => Phosphate + Deoxycytidine in the cytosol_0. 2'-Deoxycytidine 5'-monophosphate phosphohydrolase (EC 3.1.3.-, 3.1.3.5), encoded by Photobacterium_phosphoreum_S22_bc18__testmultiplegenomes.RAST.CDS.2094 or (Photobacterium_phosphoreum_S22_bc18__testmultiplegenomes.RAST.CDS.3727 or Photobacterium_phosphoreum_S22_bc18__testmultiplegenomes.RAST.CDS.1638 or Photobacterium_phosphoreum_S22_bc18__testmultiplegenomes.RAST.CDS.1923 or Photobacterium_phosphoreum_S22_bc18__testmultiplegenomes.RAST.CDS.4077) or (Photobacterium_phosphoreum_S22_bc18__testmultiplegenomes.RAST.CDS.159 or Photobacterium_phosphoreum_S22_bc18__testmultiplegenomes.RAST.CDS.2540 or Photobacterium_phosphoreum_S22_bc18__testmultiplegenomes.RAST.CDS.2094).
- H2O + H+ + Deoxycytidine => NH3 + Deoxyuridine in the cytosol_0. Deoxycytidine aminohydrolase (EC 3.5.4.14, 3.5.4.5), encoded by Photobacterium_phosphoreum_S22_bc18__testmultiplegenomes.RAST.CDS.1167.
- H2O + UDP-glucose => 2 H+ + Glucose-1-phosphate + UMP in the cytosol_0. UDP glucose glucophosphohydrolase (EC 3.6.1.45, 3.6.1.8, 3.6.1.9), encoded by Photobacterium_phosphoreum_S22_bc18__testmultiplegenomes.RAST.CDS.1923.
- PRPP + Orotate => PPi + H+ + Orotidylic acid in the cytosol_0. Orotidine 5 phosphate diphosphate phospho alpha D ribosyl transferase (EC 2.4.2.10), encoded by Photobacterium_phosphoreum_S22_bc18__testmultiplegenomes.RAST.CDS.2446.
- H+ + Orotidylic acid => CO2 + UMP in the cytosol_0. orotidine 5 phosphate carboxy lyase UMP forming (EC 4.1.1.23), encoded by Photobacterium_phosphoreum_S22_bc18__testmultiplegenomes.RAST.CDS.593.
- H2O + S-Dihydroorotate <=> H+ + N-Carbamoyl-L-aspartate in the cytosol_0. (S)-Dihydroorotate amidohydrolase (EC 3.5.2.3), encoded by Photobacterium_phosphoreum_S22_bc18__testmultiplegenomes.RAST.CDS.629.
- H2O + 2',3'-Cyclic CMP => H+ + 3'-CMP in the cytosol_0. 2',3'-Cyclic CMP 3'-nucleotidohydrolase (EC 3.1.4.16), encoded by Photobacterium_phosphoreum_S22_bc18__testmultiplegenomes.RAST.CDS.1638 or Photobacterium_phosphoreum_S22_bc18__testmultiplegenomes.RAST.CDS.2893.
- H2O + CMP => Phosphate + Cytidine in the cytosol_0. Cytidine-5'-monophosphate phosphohydrolase (EC 3.1.3.5, 3.1.3.91), encoded by (Photobacterium_phosphoreum_S22_bc18__testmultiplegenomes.RAST.CDS.2094 or Photobacterium_phosphoreum_S22_bc18__testmultiplegenomes.RAST.CDS.2540 or Photobacterium_phosphoreum_S22_bc18__testmultiplegenomes.RAST.CDS.159) or (Photobacterium_phosphoreum_S22_bc18__testmultiplegenomes.RAST.CDS.1638 or Photobacterium_phosphoreum_S22_bc18__testmultiplegenomes.RAST.CDS.1923 or Photobacterium_phosphoreum_S22_bc18__testmultiplegenomes.RAST.CDS.4077 or Photobacterium_phosphoreum_S22_bc18__testmultiplegenomes.RAST.CDS.3727) or Photobacterium_phosphoreum_S22_bc18__testmultiplegenomes.RAST.CDS.2094.
- GTP + Cytidine => GDP + CMP + H+ in the cytosol_0. GTP:cytidine 5'-phosphotransferase (EC 2.7.1.-, 2.7.1.48), encoded by Photobacterium_phosphoreum_S22_bc18__testmultiplegenomes.RAST.CDS.1626.
- ATP + Cytidine => ADP + CMP + H+ in the cytosol_0. ATP:cytidine 5'-phosphotransferase (EC 2.7.1.-, 2.7.1.213, 2.7.1.48), encoded by Photobacterium_phosphoreum_S22_bc18__testmultiplegenomes.RAST.CDS.1626.
- H2O + H+ + Cytidine => NH3 + Uridine in the cytosol_0. Cytidine aminohydrolase (EC 3.5.4.5), encoded by Photobacterium_phosphoreum_S22_bc18__testmultiplegenomes.RAST.CDS.1167.
- H2O + 2',3'-Cyclic UMP => H+ + 3'-UMP in the cytosol_0. 2',3'-Cyclic UMP 3'-nucleotidohydrolase (EC 3.1.4.16), encoded by Photobacterium_phosphoreum_S22_bc18__testmultiplegenomes.RAST.CDS.2893 or Photobacterium_phosphoreum_S22_bc18__testmultiplegenomes.RAST.CDS.1638.
- H2O + 2 ATP + L-Glutamine + H2CO3 => 2 ADP + Phosphate + L-Glutamate + 2 H+ + Carbamoylphosphate in the cytosol_0. hydrogen carbonate L glutamine amido ligase ADP forming carbamate phosphorylating (EC 6.3.5.5), encoded by Photobacterium_phosphoreum_S22_bc18__testmultiplegenomes.RAST.CDS.48 and Photobacterium_phosphoreum_S22_bc18__testmultiplegenomes.RAST.CDS.49.
- L-Aspartate + Carbamoylphosphate => Phosphate + H+ + N-Carbamoyl-L-aspartate in the cytosol_0. Carbamoyl-phosphate:L-aspartate carbamoyltransferase (EC 2.1.3.2), encoded by Photobacterium_phosphoreum_S22_bc18__testmultiplegenomes.RAST.CDS.2984 or Photobacterium_phosphoreum_S22_bc18__testmultiplegenomes.RAST.CDS.2983.
- H2O + CMP <=> ribose-5-phosphate + Cytosine in the cytosol_0. Cytidine 5 monophosphate phosphoribohydrolase (EC 3.2.2.10), encoded by Photobacterium_phosphoreum_S22_bc18__testmultiplegenomes.RAST.CDS.2031.
- UDP + trdrd => H2O + dUDP + trdox in the cytosol_0. 2 Deoxyuridine 5 diphosphate oxidized thioredoxin 2 oxidoreductase (EC 1.17.4.1), encoded by (Photobacterium_phosphoreum_S22_bc18__testmultiplegenomes.RAST.CDS.1128 and Photobacterium_phosphoreum_S22_bc18__testmultiplegenomes.RAST.CDS.1127 and Photobacterium_phosphoreum_S22_bc18__testmultiplegenomes.RAST.CDS.1126) or Photobacterium_phosphoreum_S22_bc18__testmultiplegenomes.RAST.CDS.573 or Photobacterium_phosphoreum_S22_bc18__testmultiplegenomes.RAST.CDS.574.
- NADP + trdrd => NADPH + H+ + trdox in the cytosol_0. NADPH oxidized thioredoxin oxidoreductase (EC 1.6.4.5, 1.8.1.9), encoded by Photobacterium_phosphoreum_S22_bc18__testmultiplegenomes.RAST.CDS.1645.